Pathway: Glycolysis / Gluconeogenesis - Pichia kudriavzevii
KEGG pathway pkz00010
Organism: Pichia kudriavzevii (Eukaryotes > Fungi > Ascomycetes > Pichiomycetes)
The steps and any description are KEGG's general ones. This genome's genes are matched to them by orthology.
Class: Metabolism > Carbohydrate metabolism

Glycolysis is the process of converting glucose into pyruvate and generating small amounts of ATP (energy) and NADH (reducing power). It is a central pathway that produces important precursor metabolites: six-carbon compounds of glucose-6P and fructose-6P and three-carbon compounds of glycerone-P, glyceraldehyde-3P, glycerate-3P, phosphoenolpyruvate, and pyruvate. Acetyl-CoA, another important precursor metabolite, is produced by oxidative decarboxylation of pyruvate. When the enzyme genes of this pathway are examined in completely sequenced genomes, the reaction steps of three-carbon compounds from glycerone-P to pyruvate form a conserved core module, which is found in almost all organisms and which sometimes contains operon structures in bacterial genomes. Gluconeogenesis is a synthesis pathway of glucose from noncarbohydrate precursors. It is essentially a reversal of glycolysis with minor variations of alternative paths.

[Glycolysis (Embden-Meyerhof pathway), glucose => pyruvate (module M00001, complete in this genome)]
1) alpha-D-Glucose => alpha-D-Glucose 6-phosphate. ATP + alpha-D-Glucose <=> ADP + alpha-D-Glucose 6-phosphate (R01786, EC 2.7.1.1). Catalysed by hexokinase: C5L36_0C00280, C5L36_0B08820, C5L36_0D03070, C5L36_0D05250.
2) alpha-D-Glucose 6-phosphate <=> D-Fructose 6-phosphate (R13199, EC 5.3.1.9). Catalysed by glucose-6-phosphate isomerase: C5L36_0B12160.
3) D-Fructose 6-phosphate => D-Fructose 1,6-bisphosphate. ATP + D-Fructose 6-phosphate <=> ADP + D-Fructose 1,6-bisphosphate (R00756, EC 2.7.1.11). Catalysed by 6-phosphofructokinase 1: C5L36_0E01970, C5L36_0A07390.
4) D-Fructose 1,6-bisphosphate <=> Glycerone phosphate + D-Glyceraldehyde 3-phosphate (R01068, EC 4.1.2.13). Catalysed by fructose-bisphosphate aldolase, class II: C5L36_0C08600.
5) Glycerone phosphate <=> D-Glyceraldehyde 3-phosphate. D-Glyceraldehyde 3-phosphate <=> Glycerone phosphate (R01015, EC 5.3.1.1). Catalysed by triosephosphate isomerase (TIM): C5L36_0A00870.
6) D-Glyceraldehyde 3-phosphate <=> 3-Phospho-D-glyceroyl phosphate. D-Glyceraldehyde 3-phosphate + Orthophosphate + NAD+ <=> 3-Phospho-D-glyceroyl phosphate + NADH + H+ (R01061, EC 1.2.1.12). Catalysed by glyceraldehyde 3-phosphate dehydrogenase (phosphorylating): C5L36_0A12800.
7) 3-Phospho-D-glyceroyl phosphate <=> 3-Phospho-D-glycerate. ATP + 3-Phospho-D-glycerate <=> ADP + 3-Phospho-D-glyceroyl phosphate (R01512, EC 2.7.2.3). Catalysed by phosphoglycerate kinase: C5L36_0A12480.
8) 3-Phospho-D-glycerate <=> 2-Phospho-D-glycerate. 2-Phospho-D-glycerate <=> 3-Phospho-D-glycerate (R01518, EC 5.4.2.11). Catalysed by 2,3-bisphosphoglycerate-dependent phosphoglycerate mutase: C5L36_0C08300, C5L36_0E01750.
9) 2-Phospho-D-glycerate <=> Phosphoenolpyruvate. 2-Phospho-D-glycerate <=> Phosphoenolpyruvate + H2O (R00658, EC 4.2.1.11). Catalysed by enolase 1/2/3: C5L36_0C00400.
10) Phosphoenolpyruvate => Pyruvate. ATP + Pyruvate <=> ADP + Phosphoenolpyruvate (R00200, EC 2.7.1.40). Catalysed by pyruvate kinase: C5L36_0A06840.

[Gluconeogenesis, oxaloacetate => fructose-6P (module M00003, complete in this genome)]
1) Oxaloacetate => Phosphoenolpyruvate. ATP + Oxaloacetate <=> ADP + Phosphoenolpyruvate + CO2 (R00341, EC 4.1.1.49). Catalysed by phosphoenolpyruvate carboxykinase (ATP): C5L36_0A03670.
2) Phosphoenolpyruvate <=> 2-Phospho-D-glycerate. Reaction R00658 (C5L36_0C00400), as in step 9 of module M00001.
3) 2-Phospho-D-glycerate <=> 3-Phospho-D-glycerate. Reaction R01518 (C5L36_0C08300, C5L36_0E01750), as in step 8 of module M00001.
4) 3-Phospho-D-glycerate <=> 3-Phospho-D-glyceroyl phosphate. Reaction R01512 (C5L36_0A12480), as in step 7 of module M00001.
5) 3-Phospho-D-glyceroyl phosphate <=> D-Glyceraldehyde 3-phosphate. Reaction R01061 (C5L36_0A12800), as in step 6 of module M00001.
6) D-Glyceraldehyde 3-phosphate <=> Glycerone phosphate. Reaction R01015 (C5L36_0A00870), as in step 5 of module M00001.
7) Glycerone phosphate + D-Glyceraldehyde 3-phosphate <=> D-Fructose 1,6-bisphosphate. Reaction R01068 (C5L36_0C08600), as in step 4 of module M00001.
8) D-Fructose 1,6-bisphosphate => D-Fructose 6-phosphate. D-Fructose 1,6-bisphosphate + H2O <=> D-Fructose 6-phosphate + Orthophosphate (R00762, EC 3.1.3.11). Catalysed by fructose-1,6-bisphosphatase I: C5L36_0C05620.

[Pyruvate oxidation, pyruvate => acetyl-CoA (module M00307, complete in this genome)]
1) Pyruvate + Thiamin diphosphate => 2-(alpha-Hydroxyethyl)thiamine diphosphate. Pyruvate + Thiamin diphosphate <=> 2-(alpha-Hydroxyethyl)thiamine diphosphate + CO2 (R00014, EC 1.2.4.1, 4.1.1.1). Catalysed by pyruvate dehydrogenase E1 component subunit alpha: C5L36_0B09180; pyruvate dehydrogenase E1 component subunit beta: C5L36_0B02890; pyruvate decarboxylase: C5L36_0A01560.
2) 2-(alpha-Hydroxyethyl)thiamine diphosphate + Enzyme N6-(lipoyl)lysine <=> [Dihydrolipoyllysine-residue acetyltransferase] S-acetyldihydrolipoyllysine + Thiamin diphosphate (R03270, EC 1.2.4.1). Catalysed by pyruvate dehydrogenase E1 component subunit alpha: C5L36_0B09180; pyruvate dehydrogenase E1 component subunit beta: C5L36_0B02890.
3) [Dihydrolipoyllysine-residue acetyltransferase] S-acetyldihydrolipoyllysine <=> Acetyl-CoA + Enzyme N6-(dihydrolipoyl)lysine. Acetyl-CoA + Enzyme N6-(dihydrolipoyl)lysine <=> CoA + [Dihydrolipoyllysine-residue acetyltransferase] S-acetyldihydrolipoyllysine (R02569, EC 2.3.1.12). Catalysed by pyruvate dehydrogenase E2 component (dihydrolipoyllysine-residue acetyltransferase): C5L36_0B12580.
* Alternative to steps 1-3: Pyruvate => Acetyl-CoA. Pyruvate + CoA + NAD+ <=> Acetyl-CoA + CO2 + NADH + H+ (R00209, EC 1.2.1.104). Catalysed by pyruvate dehydrogenase E1 component subunit alpha: C5L36_0B09180; pyruvate dehydrogenase E1 component subunit beta: C5L36_0B02890; dihydrolipoyl dehydrogenase: C5L36_0A06300; pyruvate dehydrogenase E2 component (dihydrolipoyllysine-residue acetyltransferase): C5L36_0B12580.
4) Enzyme N6-(dihydrolipoyl)lysine <=> Enzyme N6-(lipoyl)lysine. Enzyme N6-(dihydrolipoyl)lysine + NAD+ <=> Enzyme N6-(lipoyl)lysine + NADH + H+ (R07618, EC 1.8.1.4). Catalysed by dihydrolipoyl dehydrogenase: C5L36_0A06300.

[Further reactions]
* beta-D-Glucose => beta-D-Glucose 6-phosphate. ATP + beta-D-Glucose <=> ADP + beta-D-Glucose 6-phosphate (R01600, EC 2.7.1.1). Catalysed by hexokinase: C5L36_0C00280, C5L36_0B08820, C5L36_0D03070, C5L36_0D05250.
* alpha-D-Glucose 6-phosphate <=> beta-D-Glucose 6-phosphate (R02739, EC 5.1.3.15, 5.3.1.9). Catalysed by glucose-6-phosphate 1-epimerase: C5L36_0E05630; glucose-6-phosphate isomerase: C5L36_0B12160.
* alpha-D-Glucose 6-phosphate <=> beta-D-Fructose 6-phosphate (R02740, EC 5.3.1.9). Catalysed by glucose-6-phosphate isomerase: C5L36_0B12160.
* Acetate => Acetyl-CoA. ATP + Acetate + CoA <=> AMP + Diphosphate + Acetyl-CoA (R00235, EC 6.2.1.1). Catalysed by acetyl-CoA synthetase: C5L36_0C05470, C5L36_0C06790.
* 2-(alpha-Hydroxyethyl)thiamine diphosphate => Acetaldehyde. Acetaldehyde + Thiamin diphosphate <=> 2-(alpha-Hydroxyethyl)thiamine diphosphate (R00755, EC 4.1.1.1). Catalysed by pyruvate decarboxylase: C5L36_0A01560.
* Acetaldehyde <=> Acetate. Acetaldehyde + NAD+ + H2O <=> Acetate + NADH + H+ (R00710, EC 1.2.1.3). Catalysed by aldehyde dehydrogenase (NAD+): C5L36_0C09380, C5L36_0D00110, C5L36_0E03210, C5L36_0C08090, C5L36_0C02880, C5L36_0C06970.
* Ethanol <=> Acetaldehyde. Ethanol + NADP+ <=> Acetaldehyde + NADPH + H+ (R00746, EC 1.1.1.2). Catalysed by alcohol dehydrogenase (NADP+): C5L36_0B12280, C5L36_0C00930, C5L36_0B00440, C5L36_0D04320, C5L36_0D04330.
* Ethanol <=> Acetaldehyde. Ethanol + NAD+ <=> Acetaldehyde + NADH + H+ (R00754, EC 1.1.1.1). Catalysed by S-(hydroxymethyl)glutathione dehydrogenase / alcohol dehydrogenase: C5L36_0B03400; alcohol dehydrogenase, propanol-preferring: C5L36_0C08610, C5L36_0B10480, C5L36_0C10060.
* D-Glucose 1-phosphate <=> alpha-D-Glucose 6-phosphate (R00959, EC 5.4.2.2). Catalysed by phosphoglucomutase: C5L36_0B06500, C5L36_0C01880.

[Compounds on the reference map, across all species]
Pyruvate; Acetyl-CoA; D-Glucose; Acetate; Oxaloacetate; Thiamin diphosphate; Phosphoenolpyruvate; Acetaldehyde; D-Fructose 6-phosphate; D-Glucose 1-phosphate; Glycerone phosphate; D-Glyceraldehyde 3-phosphate; (S)-Lactate; 3-Phospho-D-glycerate; beta-D-Glucose; 3-Phospho-D-glyceroyl phosphate; alpha-D-Glucose; D-Fructose 1,6-bisphosphate; Ethanol; 2-Phospho-D-glycerate; alpha-D-Glucose 6-phosphate; 2,3-Bisphospho-D-glycerate; beta-D-Glucose 6-phosphate; Salicin; 2-(alpha-Hydroxyethyl)thiamine diphosphate; Arbutin; Arbutin 6-phosphate; Salicin 6-phosphate; Enzyme N6-(lipoyl)lysine; Enzyme N6-(dihydrolipoyl)lysine; [Dihydrolipoyllysine-residue acetyltransferase] S-acetyldihydrolipoyllysine

[Modules complete in this genome]
* Glycolysis, core module involving three-carbon compounds (M00002)
* Gluconeogenesis, oxaloacetate => fructose-6P (M00003)
* Glycolysis (Embden-Meyerhof pathway), glucose => pyruvate (M00001)
* Pyruvate oxidation, pyruvate => acetyl-CoA (M00307)

[Related pathways]
* Citrate cycle (TCA cycle); Pentose phosphate pathway; Starch and sucrose metabolism; Pyruvate metabolism; Propanoate metabolism; Carbon fixation by Calvin cycle
